Methionine biosynthesis in Gudongella oleilytica W6

Genome GCF_004101785.1 (Tissierellia); 4 of 10 orthologous groups present.

- ThrA, Homoserine dehydrogenase (COG0460; EC 1.1.1.3): EC328_RS01145 (WP_128425097.1, 403 aa), EC328_RS01875 (WP_128425229.1, 340 aa)
  (1) L-homoserine + NAD(+) = L-aspartate 4-semialdehyde + NADH + H(+). (2) L-homoserine + NADP(+) = L-aspartate 4-semialdehyde + NADPH + H(+)
- MetC, Cystathionine gamma-synthase (COG0626; EC 2.5.1.48): EC328_RS02960 (WP_128425419.1, 399 aa), EC328_RS03365 (WP_128425492.1, 405 aa), EC328_RS03465 (WP_128425512.1, 401 aa), EC328_RS11740 (WP_240671477.1, 53 aa)
  O-succinyl-L-homoserine + L-cysteine = L,L-cystathionine + succinate + H(+)
- MET17, O-acetylhomoserine sulfhydrylase (COG2873; EC 2.5.1.49): EC328_RS11745 (WP_240671478.1, 106 aa)
  O-acetyl-L-homoserine + methanethiol = L-methionine + acetate + H(+)
- MetK, S-adenosylmethionine synthetase (COG0192; EC 2.5.1.6): EC328_RS02280 (WP_128425304.1, 393 aa)
  L-methionine + ATP + H2O = S-adenosyl-L-methionine + phosphate + diphosphate
Not found in this genome: MetA (COG1897), MET2 (COG2021), MetE (COG0620), MetH1 (COG0646), MetH2 (COG1410), MetK2 (COG1812)
